Organism: Homo sapiens
Evidence: text mining, prediction, high-throughput screens or automatic expansion of pathway diagrams; not curated as such by hand

Text-mined or predicted regulation:
Transcription factors without a cited paper, each regulates transcription of [this gene product]: AHR, ARNT, ATF2, BACH1, BACH2, BATF, BCL6, BHLHE40, BMAL1, CBX2, CREB1, CREM, EBF1, ERG, FLI1, FOSL2, FOXA2, FOXO1, GATA4, GATA6, GRHL2, GTF2B, HES1, HOXB13, JUNB, MAFB, MAFF, MAFG, MAFK, MEF2A, MEF2C, NFE2, NFE2L1, NR3C1, PAX5, POU2F2, RBPJ, RUNX3, SMAD4, SOX10, SOX11, STAT3, TBX21, TCF12, TCF3, TERF1, TERF2, TP63, XBP1, ZNF143, ZNF207, ZNF750 [ReMap, DoRothEA confidence D]; BCL11A, IRF4, SPIB [HOCOMOCO, ReMap, DoRothEA confidence C]; CEBPA, CTCF, E2F1, EGR1, ESR1, ETS1, FOXP1, HNF4A, SOX2, TAL1, TFAP2C, ZNF263 [PAZAR, DoRothEA confidence D]; FOS, GATA2, GATA3, MITF, STAT1 [PAZAR, ReMap, DoRothEA confidence B]; FOXA1 [ARACNe-GTEx, PAZAR, DoRothEA confidence D]; FOXM1, TCF7 [ARACNe-GTEx, ReMap, DoRothEA confidence C]; MEIS1, NFIC [JASPAR, ReMap, DoRothEA confidence C]; SPI1 [HOCOMOCO, JASPAR, PAZAR, ReMap, DoRothEA confidence B]

Target: DTNB
Identifier: O60941
Protein name: Dystrobrevin beta